Organism: Saccharum spontaneum
Source: MapMan bin assignment (PLAZA 5.0)

Genes assigned to this bin (3):
- Sspon.02G0018530-1A
- Sspon.02G0018530-2C
- Sspon.02G0018530-3D

MapMan bin: Protein translocation > chloroplast > inner envelope TIC translocation system > redox regulon complex > component Tic32
Identifier: 23.1.3.5.1
Parent bin: Protein translocation > chloroplast > inner envelope TIC translocation system > redox regulon complex
